Lipoprotein biosynthesis (N-acyl transfer) in Candidatus Accumulibacter regalis

Class: Protein modification. Proteins placed by automatic annotation (unreviewed entries).

Member: apolipoprotein N-acyltransferase (EC 2.3.1.269). Genes: lnt (AW11_00172, A0A011RIW7)
  N-terminal S-1,2-diacyl-sn-glyceryl-L-cysteinyl-[lipoprotein] + a glycerophospholipid = N-acyl-S-1,2-diacyl-sn-glyceryl-L-cysteinyl-[lipoprotein] + a 2-acyl-sn-glycero-3-phospholipid + H(+) [RHEA:48228]
